# Pyruvate metabolism - Bartonella krasnovii OE 1-1
KEGG pathway barn00620
Organism: Bartonella krasnovii OE 1-1 (Prokaryotes > Bacteria > Alphaproteobacteria > Bartonella)
Genes are placed on KEGG's reference pathway by orthology. The organism may not use every step.
Class: Metabolism > Carbohydrate metabolism

## Pyruvate oxidation, pyruvate => acetyl-CoA (module M00307, complete in this genome)
(1) Pyruvate + Thiamin diphosphate => 2-(alpha-Hydroxyethyl)thiamine diphosphate. Pyruvate + Thiamin diphosphate <=> 2-(alpha-Hydroxyethyl)thiamine diphosphate + CO2 (R00014, EC 1.2.4.1). Catalysed by pyruvate dehydrogenase E1 component subunit alpha: pdhA (D1092_02335); pyruvate dehydrogenase E1 component subunit beta: D1092_02340.
(2) 2-(alpha-Hydroxyethyl)thiamine diphosphate + Enzyme N6-(lipoyl)lysine <=> [Dihydrolipoyllysine-residue acetyltransferase] S-acetyldihydrolipoyllysine + Thiamin diphosphate (R03270, EC 1.2.4.1). Catalysed by pyruvate dehydrogenase E1 component subunit alpha: pdhA; pyruvate dehydrogenase E1 component subunit beta: D1092_02340.
(3) [Dihydrolipoyllysine-residue acetyltransferase] S-acetyldihydrolipoyllysine <=> Acetyl-CoA + Enzyme N6-(dihydrolipoyl)lysine. Acetyl-CoA + Enzyme N6-(dihydrolipoyl)lysine <=> CoA + [Dihydrolipoyllysine-residue acetyltransferase] S-acetyldihydrolipoyllysine (R02569, EC 2.3.1.12). Catalysed by pyruvate dehydrogenase E2 component (dihydrolipoyllysine-residue acetyltransferase): D1092_02345.
* Alternative to steps 1-3: Pyruvate => Acetyl-CoA. Pyruvate + CoA + NAD+ <=> Acetyl-CoA + CO2 + NADH + H+ (R00209, EC 1.2.1.104). Catalysed by pyruvate dehydrogenase E1 component subunit alpha: pdhA; pyruvate dehydrogenase E1 component subunit beta: D1092_02340; dihydrolipoyl dehydrogenase: D1092_08595, lpdA (D1092_02350); pyruvate dehydrogenase E2 component (dihydrolipoyllysine-residue acetyltransferase): D1092_02345.
(4) Enzyme N6-(dihydrolipoyl)lysine <=> Enzyme N6-(lipoyl)lysine. Enzyme N6-(dihydrolipoyl)lysine + NAD+ <=> Enzyme N6-(lipoyl)lysine + NADH + H+ (R07618, EC 1.8.1.4). Catalysed by dihydrolipoyl dehydrogenase: D1092_08595, lpdA.

## CAM (Crassulacean acid metabolism), light (module M00169, complete in this genome)
(1) (S)-Malate <=> Pyruvate + CO2. (S)-Malate + NADP+ <=> Pyruvate + CO2 + NADPH + H+ (R00216, EC 1.1.1.40). Catalysed by malate dehydrogenase (oxaloacetate-decarboxylating)(NADP+): D1092_04895, D1092_09155.
(2) Pyruvate <=> Phosphoenolpyruvate. ATP + Pyruvate + Orthophosphate <=> AMP + Phosphoenolpyruvate + Diphosphate (R00206, EC 2.7.9.1). Catalysed by pyruvate, orthophosphate dikinase: D1092_01445.

## Further reactions
* Oxaloacetate <=> (S)-Malate. (S)-Malate + NAD+ <=> Oxaloacetate + NADH + H+ (R00342, EC 1.1.1.37). Catalysed by malate dehydrogenase: mdh (D1092_08620).
* Phosphoenolpyruvate => Pyruvate. ATP + Pyruvate <=> ADP + Phosphoenolpyruvate (R00200, EC 2.7.1.40). Catalysed by pyruvate kinase: pyk (D1092_07775).
* Acetate <=> Acetyl adenylate. ATP + Acetate <=> Diphosphate + Acetyl adenylate (R00316, EC 6.2.1.1). Catalysed by acetyl-CoA synthetase: acs (D1092_07945).
* Acetyl adenylate <=> Acetyl-CoA. Acetyl adenylate + CoA <=> AMP + Acetyl-CoA (R00236, EC 6.2.1.1). Catalysed by acetyl-CoA synthetase: acs.
* Acetyl-CoA => Malonyl-CoA. ATP + Acetyl-CoA + HCO3- <=> ADP + Orthophosphate + Malonyl-CoA (R00742, EC 6.4.1.2). Catalysed by acetyl-CoA carboxylase, biotin carboxylase subunit: accC (D1092_04460); acetyl-CoA carboxylase carboxyl transferase subunit alpha: D1092_08520; acetyl-CoA carboxylase carboxyl transferase subunit beta: D1092_08850; acetyl-CoA carboxylase biotin carboxyl carrier protein: D1092_04455.
* Phosphoenolpyruvate => Pyruvate. Nucleoside triphosphate + Pyruvate <=> NDP + Phosphoenolpyruvate (R02320, EC 2.7.1.40). Catalysed by pyruvate kinase: pyk.
* (S)-Malate <=> Fumarate. (S)-Malate <=> Fumarate + H2O (R01082, EC 4.2.1.2). Catalysed by fumarate hydratase, class II: fumC (D1092_07325).
* (S)-Lactate => Pyruvate. (S)-Lactate + 2 Ferricytochrome c <=> Pyruvate + 2 Ferrocytochrome c + 2 H+ (R00196, EC 1.1.2.3). Catalysed by L-lactate dehydrogenase (cytochrome): D1092_00820.
* Acetaldehyde <=> Acetate. Acetaldehyde + NAD+ + H2O <=> Acetate + NADH + H+ (R00710, EC 1.2.1.3). Catalysed by aldehyde dehydrogenase (NAD+): D1092_00915.
* Ethanol <=> Acetaldehyde. Ethanol + NAD+ <=> Acetaldehyde + NADH + H+ (R00754, EC 1.1.1.1). Catalysed by alcohol dehydrogenase: D1092_04915.
* (R)-S-Lactoylglutathione => (R)-Lactate. (R)-S-Lactoylglutathione + H2O <=> Glutathione + (R)-Lactate (R01736, EC 3.1.2.6). Catalysed by hydroxyacylglutathione hydrolase: gloB (D1092_08655), D1092_01805.

## Modules complete in this genome
* Pyruvate oxidation, pyruvate => acetyl-CoA (M00307)
* CAM (Crassulacean acid metabolism), light (M00169)
